Organism: Dioscorea dumetorum
Source: MapMan bin assignment (PLAZA 5.0)

Genes assigned to this bin (1):
- DDU424G0033

MapMan bin: Protein translocation > mitochondrion > outer mitochondrion membrane SAM insertion system > component Metaxin
Identifier: 23.2.2.2
Parent bin: Protein translocation > mitochondrion > outer mitochondrion membrane SAM insertion system
